Cysteine and methionine metabolism - Bombus bifarius (two-form bumblebee)
KEGG pathway bbif00270
Organism: Bombus bifarius (two-form bumblebee) (Eukaryotes > Animals > Insects > Hymenoptera)
Derived from the reference map by orthology, which does not show that the pathway is active here.
Class: Metabolism > Amino acid metabolism

Methionine degradation (module M00035, complete in this genome)
1. L-Methionine => S-Adenosyl-L-methionine. Orthophosphate + Diphosphate + S-Adenosyl-L-methionine <=> ATP + L-Methionine + H2O (R00177, EC 2.5.1.6). Catalysed by S-adenosylmethionine synthetase: Sam-S (117215576).
2. S-Adenosyl-L-methionine => S-Adenosyl-L-homocysteine. S-Adenosyl-L-methionine + DNA cytosine <=> S-Adenosyl-L-homocysteine + 5-Methylcytosine in DNA (R04858, EC 2.1.1.37). Catalysed by DNA (cytosine-5)-methyltransferase 1: 117205245, Dnmt1a (117207247).
3. S-Adenosyl-L-homocysteine => L-Homocysteine. S-Adenosyl-L-homocysteine + H2O <=> Adenosine + L-Homocysteine (R00192, EC 3.13.2.1). Catalysed by adenosylhomocysteinase: 117209315, Ahcy (117211380).
4. L-Serine + L-Homocysteine => L-Cystathionine. L-Serine + L-Homocysteine <=> L-Cystathionine + H2O (R01290, EC 4.2.1.22). Catalysed by cystathionine beta-synthase: Cbs (117205676).

Methionine salvage pathway (module M00034, partly present)
1. L-Methionine => S-Adenosyl-L-methionine. Reaction R00177 (Sam-S), as in step 1 of module M00035.
2. S-Adenosyl-L-methionine => S-Adenosylmethioninamine. S-Adenosyl-L-methionine + H+ <=> S-Adenosylmethioninamine + CO2 (R00178, EC 4.1.1.50). Catalysed by S-adenosylmethionine decarboxylase: SamDC (117211448).
3. S-Adenosylmethioninamine => 5'-Methylthioadenosine. S-Adenosylmethioninamine + Putrescine <=> 5'-Methylthioadenosine + Spermidine (R01920, EC 2.5.1.16). Catalysed by spermidine synthase: SpdS (117213512).
4. 5'-Methylthioadenosine => 5-Methylthio-D-ribose. Reaction R01401. No gene is listed for this step.
5. 5-Methylthio-D-ribose => S-Methyl-5-thio-D-ribose 1-phosphate. Reaction R04143. No gene is listed for this step.
Alternative to steps 4-5: 5'-Methylthioadenosine => S-Methyl-5-thio-D-ribose 1-phosphate. 5'-Methylthioadenosine + Orthophosphate <=> Adenine + S-Methyl-5-thio-D-ribose 1-phosphate (R01402, EC 2.4.2.28). Catalysed by 5'-methylthioadenosine phosphorylase: 117205423.
6. S-Methyl-5-thio-D-ribose 1-phosphate <=> S-Methyl-5-thio-D-ribulose 1-phosphate (R04420, EC 5.3.1.23). Catalysed by methylthioribose-1-phosphate isomerase: 117204949.
7. S-Methyl-5-thio-D-ribulose 1-phosphate => 2,3-Diketo-5-methylthiopentyl-1-phosphate. S-Methyl-5-thio-D-ribulose 1-phosphate <=> 2,3-Diketo-5-methylthiopentyl-1-phosphate + H2O (R07392, EC 4.2.1.109). Catalysed by methylthioribulose-1-phosphate dehydratase: 117210802.
8. 2,3-Diketo-5-methylthiopentyl-1-phosphate => 2-Hydroxy-3-keto-5-methylthiopentenyl-1-phosphate. Reaction R07393. No gene is listed for this step.
9. 2-Hydroxy-3-keto-5-methylthiopentenyl-1-phosphate => 1,2-Dihydroxy-5-(methylthio)pent-1-en-3-one. Reaction R07394. No gene is listed for this step.
10. 1,2-Dihydroxy-5-(methylthio)pent-1-en-3-one => 4-Methylthio-2-oxobutanoic acid. 1,2-Dihydroxy-5-(methylthio)pent-1-en-3-one + Oxygen <=> 4-Methylthio-2-oxobutanoic acid + Formate (R07364, EC 1.13.11.54). Catalysed by 1,2-dihydroxy-3-keto-5-methylthiopentene dioxygenase: Adi1 (117205696).
11. 4-Methylthio-2-oxobutanoic acid => L-Methionine. 4-Methylthio-2-oxobutanoic acid + L-Glutamate <=> L-Methionine + 2-Oxoglutarate (R07396, EC 2.6.1.5). Catalysed by tyrosine aminotransferase: Tat (117206389).

Further reactions
L-Cystathionine => L-Homocysteine. L-Cystathionine + H2O <=> L-Homocysteine + Ammonia + Pyruvate (R01286, EC 4.4.1.13). Catalysed by kynurenine---oxoglutarate transaminase / cysteine-S-conjugate beta-lyase / glutamine---phenylpyruvate transaminase: Kyat (117210639).
L-Cystathionine <=> L-Cysteine. L-Cystathionine + H2O <=> L-Cysteine + Ammonia + 2-Oxobutanoate (R01001, EC 4.4.1.1). Catalysed by cystathionine gamma-lyase: Cth (117211064).
S-Adenosyl-L-methionine => S-Adenosyl-L-homocysteine. S-Adenosyl-L-methionine + Glycine <=> S-Adenosyl-L-homocysteine + Sarcosine (R00367, EC 2.1.1.20). Catalysed by glycine N-methyltransferase: Gnmt (117213847).
S-Adenosylmethioninamine => 5'-Methylthioadenosine. S-Adenosylmethioninamine + Spermidine <=> 5'-Methylthioadenosine + Spermine (R02869, EC 2.5.1.22). Catalysed by spermine synthase: Sms (117215753).
1,2-Dihydroxy-5-(methylthio)pent-1-en-3-one => 3-(Methylthio)propanoate. 1,2-Dihydroxy-5-(methylthio)pent-1-en-3-one + Oxygen <=> 3-(Methylthio)propanoate + Formate + CO (R07363, EC 1.13.11.53). Catalysed by 1,2-dihydroxy-3-keto-5-methylthiopentene dioxygenase: Adi1.
L-Homocysteine => L-Methionine. S-Methyl-L-methionine + L-Homocysteine <=> 2 L-Methionine (R11063, EC 2.1.1.10). Catalysed by homocysteine S-methyltransferase: 117215681, 117215685.
2-Oxobutanoate <=> (S)-2-Aminobutanoate. (S)-2-Aminobutanoate + 2-Oxoglutarate <=> 2-Oxobutanoate + L-Glutamate (R10991, EC 2.6.1.42). Catalysed by branched-chain amino acid aminotransferase: Bcat (117211883).
(S)-2-Aminobutanoate => gamma-L-Glutamyl-L-2-aminobutyrate. ATP + L-Glutamate + (S)-2-Aminobutanoate <=> ADP + Orthophosphate + gamma-L-Glutamyl-L-2-aminobutyrate (R10993, EC 6.3.2.2). Catalysed by glutamate---cysteine ligase catalytic subunit: Gclc (117209505); glutamate---cysteine ligase regulatory subunit: Gclm (117211462).
gamma-L-Glutamyl-L-2-aminobutyrate => Ophthalmate. ATP + gamma-L-Glutamyl-L-2-aminobutyrate + Glycine <=> ADP + Orthophosphate + Ophthalmate (R10994, EC 6.3.2.3). Catalysed by glutathione synthase: 117204169, 117205479.
2-Oxobutanoate <=> (S)-2-Aminobutanoate. L-Alanine + 2-Oxobutanoate <=> Pyruvate + (S)-2-Aminobutanoate (R10992, EC 2.6.1.44). Catalysed by alanine-glyoxylate transaminase / (R)-3-amino-2-methylpropionate-pyruvate transaminase: 117214042.
L-Cysteine <=> Pyruvate. L-Cysteine + H2O <=> Hydrogen sulfide + Pyruvate + Ammonia (R00782, EC 4.4.1.1, 4.4.1.13). Catalysed by kynurenine---oxoglutarate transaminase / cysteine-S-conjugate beta-lyase / glutamine---phenylpyruvate transaminase: Kyat; cystathionine gamma-lyase: Cth.
L-Cysteine => 3-Sulfino-L-alanine. L-Cysteine + Oxygen <=> 3-Sulfino-L-alanine (R00893, EC 1.13.11.20). Catalysed by cysteine dioxygenase: 117216288.
3-Sulfino-L-alanine => 3-Sulfinylpyruvate. 3-Sulfino-L-alanine + 2-Oxoglutarate <=> 3-Sulfinylpyruvate + L-Glutamate (R02619, EC 2.6.1.1). Catalysed by aspartate aminotransferase, cytoplasmic: Got1 (117205644); aspartate aminotransferase, mitochondrial: Got2 (117210710).
Mercaptopyruvate => 3-Mercaptolactate. 3-Mercaptolactate + NAD+ <=> Mercaptopyruvate + NADH + H+ (R03104, EC 1.1.1.27). Catalysed by L-lactate dehydrogenase: 117204440, 117204441, 117204498, 117204545.
L-Cysteine <=> Mercaptopyruvate. L-Cysteine + 2-Oxoglutarate <=> Mercaptopyruvate + Glutamate (R00896, EC 2.6.1.1). Catalysed by aspartate aminotransferase, cytoplasmic: Got1; aspartate aminotransferase, mitochondrial: Got2.
L-Cysteate <=> 3-Sulfopyruvate. L-Cysteate + 2-Oxoglutarate <=> 3-Sulfopyruvate + L-Glutamate (R02433, EC 2.6.1.1). Catalysed by aspartate aminotransferase, cytoplasmic: Got1; aspartate aminotransferase, mitochondrial: Got2.
L-Cystine => Thiocysteine. L-Cystine + H2O <=> Pyruvate + Ammonia + Thiocysteine (R02408, EC 4.4.1.1, 4.4.1.13). Catalysed by kynurenine---oxoglutarate transaminase / cysteine-S-conjugate beta-lyase / glutamine---phenylpyruvate transaminase: Kyat; cystathionine gamma-lyase: Cth.
O-Phospho-L-serine <=> 3-Phosphonooxypyruvate. O-Phospho-L-serine + 2-Oxoglutarate <=> 3-Phosphonooxypyruvate + L-Glutamate (R04173, EC 2.6.1.52). Catalysed by phosphoserine aminotransferase: 117208692.
3-Phosphonooxypyruvate <=> 3-Phospho-D-glycerate. 3-Phospho-D-glycerate + NAD+ <=> 3-Phosphonooxypyruvate + NADH + H+ (R01513, EC 1.1.1.95). Catalysed by D-3-phosphoglycerate dehydrogenase / 2-oxoglutarate reductase: 117216872.
(2R)-3-Sulfolactate <=> 3-Sulfopyruvate. (2R)-3-Sulfolactate + NAD+ <=> 3-Sulfopyruvate + NADH + H+ (R07136, EC 1.1.1.37). Catalysed by malate dehydrogenase: Mdh1 (117204278), 117216838; malate dehydrogenase: 117215868, 117216424, Mdh2 (117216677).

Modules complete in this genome
Methionine degradation (M00035)
Cysteine biosynthesis, homocysteine + serine => cysteine (M00338)
